A KEGG organism pathway
Organism: Pseudomonas oryzihabitans PRS08-11306 (Prokaryotes > Bacteria > other Gammaproteobacteria > Pseudomonas)
The steps and any description are KEGG's general ones. This genome's genes are matched to them by orthology.

## Reactions
  L-Glutamate => 2-Oxoglutarate. L-Glutamate + NAD+ + H2O <=> 2-Oxoglutarate + Ammonia + NADH + H+ (R00243, EC 1.4.1.2). Catalysed by glutamate dehydrogenase: BJP27_21555.
  Taurine => 5-L-Glutamyl-taurine. (5-L-Glutamyl)-peptide + Taurine <=> Peptide + 5-L-Glutamyl-taurine (R01687, EC 2.3.2.2). Catalysed by gamma-glutamyltranspeptidase / glutathione hydrolase: BJP27_02670, BJP27_03590, BJP27_16970.

Name of this pathway: Taurine and hypotaurine metabolism - Pseudomonas oryzihabitans PRS08-11306
KEGG pathway ppsl00430
Class: Metabolism > Metabolism of other amino acids
